Organism: Haloarcula marismortui ATCC 43049. Proteins placed by automatic annotation (unreviewed entries).

Sub-pathway: L-lysine from L-alpha-aminoadipate (Thermus route)
Step 2 of 5: [amino-group carrier protein]-L-2-aminoadipate 6-kinase (EC 2.7.2.17); [amino-group carrier protein]-L-glutamate 6-kinase (EC 2.7.2.19). Genes: argB2 (rrnAC2676, Q5UZ51)
  [amino-group carrier protein]-C-terminal-N-(1,4-dicarboxybutan-1-yl)-L-glutamine + ATP = [amino-group carrier protein]-C-terminal-N-(1-carboxy-5-phosphooxy-5-oxopentan-1-yl)-L-glutamine + ADP [RHEA:41944]
  [amino-group carrier protein]-C-terminal-gamma-(L-glutamyl)-L-glutamate + ATP = [amino-group carrier protein]-C-terminal-gamma-(5-phospho-L-glutamyl)-L-glutamate + ADP [RHEA:52632]
Step 4 of 5: [amino group carrier protein]-gamma-(L-lysyl)-L-glutamate aminotransferase (EC 2.6.1.118); [amino-group carrier protein]-gamma-(L-ornithyl)-L-glutamate aminotransferase (EC 2.6.1.124). Genes: argD (rrnAC2675, Q5UZ52)
  [amino-group carrier protein]-C-terminal-gamma-(L-lysyl)-L-glutamate + 2-oxoglutarate = [amino-group carrier protein]-C-terminal-N-(1-carboxy-5-oxopentan-1-yl)-L-glutamine + L-glutamate [RHEA:41952]
  [amino-group carrier protein]-C-terminal-gamma-(L-ornithyl)-L-glutamate + 2-oxoglutarate = [amino-group carrier protein]-C-terminal-gamma-(L-glutamyl-5-semialdehyde)-L-glutamate + L-glutamate [RHEA:52672]
Step 5 of 5: [amino group carrier protein]-lysine hydrolase (EC 3.5.1.130); [amino group carrier protein]-ornithine hydrolase (EC 3.5.1.132). Genes: gltCP (rrnAC2674, Q5UZ53)
  [amino-group carrier protein]-C-terminal-gamma-(L-lysyl)-L-glutamate + H2O = [amino-group carrier protein]-C-terminal-L-glutamate + L-lysine [RHEA:48684]
  [amino-group carrier protein]-C-terminal-gamma-(L-ornithyl)-L-glutamate + H2O = [amino-group carrier protein]-C-terminal-L-glutamate + L-ornithine [RHEA:52676]

Pathway: L-lysine biosynthesis via AAA pathway (amino-acid biosynthesis) in Haloarcula marismortui ATCC 43049.
